EMBL GEMs Hydrocarboniphaga effusa AP103: Inorganic Ion Transport and Metabolism
Organism: Hydrocarboniphaga effusa AP103
30 reactions and 32 genes.
The model file names no subsystems; reactions are grouped by the subsystem or pathway that their identifiers have in BiGG, VMH, KEGG or MetaCyc, so a group may be only a fragment of its pathway.

reaction | equation | compartment | EC | gene rule | PMID
Arsenate reductase | Arsenate + 2 Reduced glutathione => Arsenite + Oxidized glutathione + H2O | cytosol | 1.20.4.1 | WP_007185979.1 | -
Chloride transport out via proton antiport (2:1) (periplasm) | H+ [cytosol] + 2 Chloride [periplasm] => 2 Chloride [cytosol] + H+ [periplasm] | several | - | - | -
Cobalt (Co+2) transport out via proton antiport (periplasm) | Co2+ [cytosol] + H+ [periplasm] => H+ [cytosol] + Co2+ [periplasm] | several | - | WP_007186644.1 or WP_050997785.1 | -
Cuprous Oxidase (Cu+1) | 4 Cu+ + 4 H+ + O2 => 4 Cu2+ + 2 H2O | periplasm | 1.16.3 | WP_007183596.1 or WP_007187094.1 | -
Iron (II) transport via ABC system (periplasm) | ATP [cytosol] + H2O [cytosol] + Fe2+ [periplasm] => ADP [cytosol] + Fe2+ [cytosol] + H+ [cytosol] + Phosphate [cytosol] | several | - | WP_007183514.1 or WP_040453002.1 | -
Fe-enterobactin transport via ABC system (periplasm) | ATP [cytosol] + H2O [cytosol] + Fe-enterobactin [periplasm] => ADP [cytosol] + Fe-enterobactin [cytosol] + H+ [cytosol] + Phosphate [cytosol] | several | 3.6.3.34 | - | -
Fe-enterobactin reduction (Fe(III)-unloading) | 2 Fe-enterobactin + Reduced FMN => 2 Enterochelin + 2 Fe2+ + FMN + 2 H+ | cytosol | - | - | -
Enterochelin transport (secretion periplasm) | Enterochelin [periplasm] + H+ [periplasm] => H+ [cytosol] + Enterochelin [extracellular space] | several | - | WP_007185473.1 | -
Ferroxidase | 4 Fe2+ + 4 H+ + O2 => 4 Fe3+ + 2 H2O | periplasm | 1.16.3.1 | WP_007183596.1 or WP_007187094.1 | -
Magnesium (Mg+2) ABC transporter (ubtake, periplasm) | ATP [cytosol] + H2O [cytosol] + Magnesium [periplasm] => ADP [cytosol] + H+ [cytosol] + Magnesium [cytosol] + Phosphate [cytosol] | several | 3.6.3.2 | WP_007185384.1 or WP_007186413.1 | -
Molybdate transport via ABC system (periplasm) | ATP [cytosol] + H2O [cytosol] + Molybdate [periplasm] => ADP [cytosol] + H+ [cytosol] + Molybdate [cytosol] + Phosphate [cytosol] | several | 3.6.3.29 | (WP_007185513.1 and WP_007185514.1 and WP_007185515.1) or (WP_007186419.1 and WP_007186420.1 and WP_007186422.1 and WP_007186425.1) | -
Sodium transport out via proton antiport (cytoplasm to periplasm) | Sodium [cytosol] + H+ [periplasm] => H+ [cytosol] + Sodium [periplasm] | several | - | WP_050997734.1 | -
Ammonia reversible transport (periplasm) | Ammonium [periplasm] <=> Ammonium [cytosol] | several | - | WP_007184575.1 or WP_007184576.1 (can also be spontaneous) | -
Nickle (Ni+2) transport out via proton antiport (periplasm) | Nickel [cytosol] + H+ [periplasm] => H+ [cytosol] + Nickel [periplasm] | several | - | WP_007186644.1 or WP_050997785.1 | -
O2 transport via diffusion (periplasm) | O2 [periplasm] <=> O2 [cytosol] | several | - | none (spontaneous) | -
Phosphate reversible transport via symport (periplasm) | H+ [periplasm] + Phosphate [periplasm] <=> H+ [cytosol] + Phosphate [cytosol] | several | - | WP_007183217.1 or WP_007184336.1 | -
Phosphate transport via ABC system (uptake, periplasm) | ATP [cytosol] + H2O [cytosol] + Phosphate [periplasm] => ADP [cytosol] + H+ [cytosol] + 2 Phosphate [cytosol] | several | 3.6.3.27 | WP_007186127.1 and WP_007186131.1 and WP_040454211.1 and WP_040454618.1 | -
Salmochelin S4 Fe III transport via ABC system periplasm | ATP [cytosol] + H2O [cytosol] + Salmochelin-S4-Fe-III [periplasm] => ADP [cytosol] + H+ [cytosol] + Phosphate [cytosol] + Salmochelin-S4-Fe-III [cytosol] | several | - | - | -
Salmochelin S4 Fe III reduction Fe III unloading | Reduced FMN + 2 Salmochelin-S4-Fe-III => 2 Fe2+ + FMN + 2 H+ + 2 Salmochelin-S4 | cytosol | - | - | -
Salmochelin S4 transport secretion periplasm | H+ [periplasm] + Salmochelin-S4 [periplasm] => H+ [cytosol] + Salmochelin-S4 [extracellular space] | several | - | - | -
Sulfate transport in via proton symport (periplasm to cytoplasm) | H+ [periplasm] + Sulfate [periplasm] => H+ [cytosol] + Sulfate [cytosol] | several | - | WP_007185266.1 | -
Sulfate transport via ABC system (periplasm) | ATP [cytosol] + H2O [cytosol] + Sulfate [periplasm] => ADP [cytosol] + H+ [cytosol] + Phosphate [cytosol] + Sulfate [cytosol] | several | 3.6.3.25 | (WP_007185513.1 and WP_007185514.1 and WP_007185515.1) or (WP_007186419.1 and WP_007186420.1 and WP_007186422.1 and WP_007186425.1) | -
Thiosulfate transport via ABC system (periplasm) | ATP [cytosol] + H2O [cytosol] + Thiosulfate [periplasm] => ADP [cytosol] + H+ [cytosol] + Phosphate [cytosol] + Thiosulfate [cytosol] | several | 3.6.3.25 | WP_007186419.1 and WP_007186420.1 and WP_007186422.1 and WP_007186425.1 | -
Zinc (Zn+2) transport out via proton antiport (periplasm) | Zinc [cytosol] + H+ [periplasm] => H+ [cytosol] + Zinc [periplasm] | several | - | WP_007186644.1 or WP_050997785.1 | -
Cadmium (Cd+2) transport out via proton antiport (periplasm) | Cadmium [cytosol] + H+ [periplasm] => H+ [cytosol] + Cadmium [periplasm] | several | - | WP_007186644.1 or WP_050997785.1 | -
Cadmium (+2) transport in via permease (no H+) | Cadmium [periplasm] => Cadmium [cytosol] | several | - | - | -
Potassium transport in via proton symport (periplasm) | H+ [periplasm] + Potassium [periplasm] => H+ [cytosol] + Potassium [cytosol] | several | - | WP_007184749.1 or (WP_007184749.1 and WP_050997657.1) | -
Potassium transport out via proton antiport (periplasm) | Potassium [cytosol] + H+ [periplasm] => H+ [cytosol] + Potassium [periplasm] | several | - | WP_007184809.1 or WP_007185356.1 or WP_007185442.1 or WP_050997734.1 | -
Manganese (Mn+2) transport out via proton antiport (periplasm) | Mn2+ [cytosol] + H+ [periplasm] => H+ [cytosol] + Mn2+ [periplasm] | several | - | WP_007186644.1 or WP_050997785.1 | -
Manganese transport in via permease (no H+) | Mn2+ [periplasm] => Mn2+ [cytosol] | several | - | - | -